Disease: Generalized Thyroid Hormone Resistance, Autosomal Dominant
Species: Mus musculus
Database: Rat Genome Database disease ontology annotations
Identifier: DOID:9007743
Synonyms: GRTHD; Hyperthyroxinemia, Familial Euthyroid, Secondary To Pituitary And Peripheral Resistance To Thyroid Hormones
Parent terms: is a thyroid hormone resistance syndrome
Evidence codes: ISO sequence orthology

Genes annotated directly (2):
- Ptger2 (prostaglandin E receptor 2 (subtype EP2)): ISO from ClinVar PMID:25741868
- Thrb (thyroid hormone receptor beta): ISO from CTD; ISO from OMIM; ISO from ClinVar PMID:10852467
